Organism: Tindallia californiensis. Proteins placed by automatic annotation (unreviewed entries).

Sub-pathway: L-methionine from S-methyl-5-thio-alpha-D-ribose 1-phosphate
Step 1 of 6: S-methyl-5-thioribose-1-phosphate isomerase (EC 5.3.1.23). Genes: mtnA (SAMN05192546_103290, A0A1H3LMW2)
  5-(methylsulfanyl)-alpha-D-ribose 1-phosphate = 5-(methylsulfanyl)-D-ribulose 1-phosphate [RHEA:19989]

Pathway: L-methionine biosynthesis via salvage pathway (amino-acid biosynthesis) in Tindallia californiensis.
